Organism: Psychrobacter nivimaris. Proteins placed by automatic annotation (unreviewed entries).

Other members. Genes: efp (FQV37_665, A0A6N7BWK2)

Pathway: polypeptide chain elongation (protein biosynthesis) in Psychrobacter nivimaris.
